L-leucine biosynthesis in Dermatophilus congolensis

Class: Amino-acid biosynthesis. Proteins placed by automatic annotation (unreviewed entries).

Sub-pathway: L-leucine from 3-methyl-2-oxobutanoate
Step 1 of 4: 2-isopropylmalate synthase (EC 2.3.3.13). Genes: leuA (SAMEA4475696_01530, A0A239VLA8)
  3-methyl-2-oxobutanoate + acetyl-CoA + H2O = (2S)-2-isopropylmalate + CoA + H(+) [RHEA:21524]
Step 4 of 4: branched-chain-amino-acid transaminase (EC 2.6.1.42). Genes: ilvE (SAMEA4475696_01014, A0A239VE94)
  L-isoleucine + 2-oxoglutarate = (S)-3-methyl-2-oxopentanoate + L-glutamate [RHEA:24801]
  L-valine + 2-oxoglutarate = 3-methyl-2-oxobutanoate + L-glutamate [RHEA:24813]
  L-leucine + 2-oxoglutarate = 4-methyl-2-oxopentanoate + L-glutamate [RHEA:18321]
